Pathway: Valine, leucine and isoleucine biosynthesis - Phaeobacter bryozoorum
KEGG pathway pbrz00290
Organism: Phaeobacter bryozoorum (Prokaryotes > Bacteria > Alphaproteobacteria > Phaeobacter)
The steps and any description are KEGG's general ones. This genome's genes are matched to them by orthology.
Only part of this genome's gene assignments is listed here.
Class: Metabolism > Amino acid metabolism

Isoleucine biosynthesis, threonine => 2-oxobutanoate => isoleucine (module M00570, complete in this genome):
(1) L-Threonine => 2-Oxobutanoate. Reaction R00996.
(2) 2-Oxobutanoate => (S)-2-Aceto-2-hydroxybutanoate. Pyruvate + 2-Oxobutanoate <=> (S)-2-Aceto-2-hydroxybutanoate + CO2 (R08648, EC 2.2.1.6). Catalysed by acetolactate synthase I/III small subunit: ilvN (ACEQPH_08695).
(3) (S)-2-Aceto-2-hydroxybutanoate <=> (R)-3-Hydroxy-3-methyl-2-oxopentanoate (R05069, EC 1.1.1.86). Catalysed by ketol-acid reductoisomerase: ilvC (ACEQPH_15165).
(4) (R)-3-Hydroxy-3-methyl-2-oxopentanoate <=> (R)-2,3-Dihydroxy-3-methylpentanoate. (R)-2,3-Dihydroxy-3-methylpentanoate + NADP+ <=> (R)-3-Hydroxy-3-methyl-2-oxopentanoate + NADPH + H+ (R05068, EC 1.1.1.86). Catalysed by ketol-acid reductoisomerase: ilvC.
(5) (R)-2,3-Dihydroxy-3-methylpentanoate => (S)-3-Methyl-2-oxopentanoic acid. Reaction R05070.
(6) (S)-3-Methyl-2-oxopentanoic acid => L-Isoleucine. Reaction R02199.

Leucine biosynthesis, 2-oxoisovalerate => 2-oxoisocaproate (module M00432, partly present):
(1) 3-Methyl-2-oxobutanoic acid + Acetyl-CoA => alpha-Isopropylmalate. alpha-Isopropylmalate + CoA <=> Acetyl-CoA + 3-Methyl-2-oxobutanoic acid + H2O (R01213, EC 2.3.3.13). Catalysed by 2-isopropylmalate synthase: ACEQPH_06335.
(2) alpha-Isopropylmalate <=> (2R,3S)-3-Isopropylmalate. alpha-Isopropylmalate <=> 2-Isopropylmaleate + H2O (R03968, EC 4.2.1.33). Catalysed by 3-isopropylmalate/(R)-2-methylmalate dehydratase large subunit: leuC (ACEQPH_04535); 3-isopropylmalate/(R)-2-methylmalate dehydratase small subunit: leuD (ACEQPH_04530). Then: (2R,3S)-3-Isopropylmalate <=> 2-Isopropylmaleate + H2O (R04001, EC 4.2.1.33). Catalysed by 3-isopropylmalate/(R)-2-methylmalate dehydratase large subunit: leuC; 3-isopropylmalate/(R)-2-methylmalate dehydratase small subunit: leuD.
(3) (2R,3S)-3-Isopropylmalate => 4-Methyl-2-oxopentanoate. Reaction R04426 then R01652.

Further reactions:
Pyruvate => (S)-2-Acetolactate. (S)-2-Acetolactate + CO2 <=> 2 Pyruvate (R00226, EC 2.2.1.6). Catalysed by acetolactate synthase I/III small subunit: ilvN.
(S)-2-Acetolactate <=> 3-Hydroxy-3-methyl-2-oxobutanoic acid (R05071, EC 1.1.1.86). Catalysed by ketol-acid reductoisomerase: ilvC.
3-Hydroxy-3-methyl-2-oxobutanoic acid <=> (R)-2,3-Dihydroxy-3-methylbutanoate. (R)-2,3-Dihydroxy-3-methylbutanoate + NADP+ <=> 3-Hydroxy-3-methyl-2-oxobutanoic acid + NADPH + H+ (R04440, EC 1.1.1.86). Catalysed by ketol-acid reductoisomerase: ilvC.
(R)-2-Methylmalate => 2-Methylmaleate. (R)-2-Methylmalate <=> 2-Methylmaleate + H2O (R03896, EC 4.2.1.35). Catalysed by 3-isopropylmalate/(R)-2-methylmalate dehydratase large subunit: leuC; 3-isopropylmalate/(R)-2-methylmalate dehydratase small subunit: leuD.
2-Methylmaleate => D-erythro-3-Methylmalate. 2-Methylmaleate + H2O <=> D-erythro-3-Methylmalate (R03898, EC 4.2.1.35). Catalysed by 3-isopropylmalate/(R)-2-methylmalate dehydratase large subunit: leuC; 3-isopropylmalate/(R)-2-methylmalate dehydratase small subunit: leuD.

Modules complete in this genome:
Isoleucine biosynthesis, threonine => 2-oxobutanoate => isoleucine (M00570)
